One subsystem of EMBL GEMs Luteimonas abyssi XH031, a genome-scale metabolic model of Luteimonas abyssi XH031: 16 reactions and 10 genes.
The model file names no subsystems; reactions are grouped by the subsystem or pathway that their identifiers have in BiGG, VMH, KEGG or MetaCyc, so a group may be only a fragment of its pathway.

1. Lysine oxygenase, EC 1.13.12.2
   L-Lysine + O2 -> CO2 + H+ + H2O + 5-Aminopentanamide  (cytosol)

2. APENTAMAH, EC 3.5.1.30
   H2O + 5-Aminopentanamide -> 5-Aminopentanoate + Ammonia  (cytosol)
   Genes: WP_058834858.1

3. 5-aminopentanoate:2-oxoglutarate aminotransferase, EC 2.6.1.48
   2-Oxoglutarate + 5-Aminopentanoate <-> L-Glutamate + 5-Oxopentanoate  (cytosol)
   Genes: WP_058834487.1

4. 2 aminoadipate transaminase, EC 2.6.1.39
   L-Glutamate + 2 Oxoadipate <-> 2-Oxoglutarate + L 2 Aminoadipate  (cytosol)

5. D Lysine2 oxoglutarate aminotransferase
   2-Oxoglutarate + D-Lysine <-> D-Glutamate + 6-Amino-2-oxohexanoate  (cytosol)

6. PPD2CSPp spontaneous cyclization reaction
   6-Amino-2-oxohexanoate <-> H2O + Delta1-Piperideine-2-carboxylate  (cytosol)

7. L PipecolateNADP 2 oxidoreductase, EC 1.5.1.21
   H+ + NADPH + Delta1-Piperideine-2-carboxylate -> NADP+ + L-Pipecolate  (cytosol)

8. L Pipecolateoxygen 1 6 oxidoreductase, EC 1.5.3.7
   O2 + L-Pipecolate -> H+ + Hydrogen peroxide + 2,3,4,5-Tetrahydropyridine-2-carboxylate  (cytosol)

9. AAPSAS, EC 1.2.1.31, 1.4.1.18
   H+ + H2O + 2,3,4,5-Tetrahydropyridine-2-carboxylate <-> L 2 Aminoadipate 6 semialdehyde  (cytosol)

10. L-aminoadipate-semialdehyde dehydrogenase (NADH), EC 1.2.1.31
   H2O + NAD+ + L 2 Aminoadipate 6 semialdehyde -> 2 H+ + NADH + L 2 Aminoadipate  (cytosol)
   Genes: WP_058834825.1

11. Glutarate-semialdehyde:NAD+ oxidoreductase, EC 1.2.1.20
   H2O + NAD+ + 5-Oxopentanoate -> 2 H+ + NADH + Glutarate  (cytosol)
   Genes: WP_058833483.1 or WP_058835161.1 or WP_082672556.1

12. Glutaryl-CoA synthetase, EC 6.2.1.6
   ATP + CoA + Glutarate -> ADP + Phosphate + Glutaryl-CoA  (cytosol)
   Genes: WP_058835506.1

13. Glutaryl-CoA dehydrogenase (citosol), EC 1.3.99.7
   FAD + H+ + Glutaryl-CoA -> Crotonoyl-CoA + CO2 + FADH2  (cytosol)
   Genes: WP_058835154.1

14. Lysine racemase, EC 5.1.1.9
   L-Lysine <-> D-Lysine  (cytosol)

15. 2 Oxoadipatelipoamde 2 oxidoreductase decarboxylating and acceptor succinylating, EC 1.2.4.2
   H+ + 2 Oxoadipate + Lipoamide -> CO2 + S-Glutaryldihydrolipoamide  (cytosol)
   Genes: WP_058834766.1

16. Glutaryl CoAdihydrolipoamide S succinyltransferase, EC 2.3.1.61
   CoA + S-Glutaryldihydrolipoamide -> Dihydrolipoamide + Glutaryl-CoA  (cytosol)
   Genes: WP_058834765.1

Subsystem: Lysine metabolism